L-homocysteine biosynthesis in Intrasporangium chromatireducens Q5-1

Class: Amino-acid biosynthesis. Proteins placed by automatic annotation (unreviewed entries).

Sub-pathway: L-homocysteine from S-adenosyl-L-homocysteine
Step 1 of 1: adenosylhomocysteinase (EC 3.13.2.1). Genes: ahcY (N864_12865, W9GKQ0)
  S-adenosyl-L-homocysteine + H2O = L-homocysteine + adenosine [RHEA:21708]
